Lipopolysaccharide biosynthesis in Pseudomonas palleroniana

Class: Bacterial outer membrane biogenesis. Proteins placed by automatic annotation (unreviewed entries).

Member: 3-deoxy-8-phosphooctulonate synthase (EC 2.5.1.55). Genes: kdsA (C9383_00845, A0A1H5HFT9)
  D-arabinose 5-phosphate + phosphoenolpyruvate + H2O = 3-deoxy-alpha-D-manno-2-octulosonate-8-phosphate + phosphate [RHEA:14053]
Member: UDP-4-amino-4-deoxy-L-arabinose formyltransferase (EC 2.1.2.13); UDP-glucuronic acid oxidase (UDP-4-keto-hexauronic acid decarboxylating) (EC 1.1.1.305). Genes: arnA (C9383_23810, A0A1H5NWZ8)
  UDP-4-amino-4-deoxy-beta-L-arabinose + (6R)-10-formyltetrahydrofolate = UDP-4-deoxy-4-formamido-beta-L-arabinose + (6S)-5,6,7,8-tetrahydrofolate + H(+) [RHEA:24706]
  UDP-alpha-D-glucuronate + NAD(+) = UDP-beta-L-threo-pentopyranos-4-ulose + CO2 + NADH [RHEA:24702]
Member: undecaprenyl-phosphate 4-deoxy-4-formamido-L-arabinose transferase (EC 2.4.2.53). Genes: arnC (C9383_23815, A0A1H5NXQ0)
  UDP-4-deoxy-4-formamido-beta-L-arabinose + di-trans,octa-cis-undecaprenyl phosphate = 4-deoxy-4-formamido-alpha-L-arabinopyranosyl di-trans,octa-cis-undecaprenyl phosphate + UDP [RHEA:27722]
Member: 4-deoxy-4-formamido-L-arabinose-phosphoundecaprenol deformylase (EC 3.5.1.n3). Genes: arnD (C9383_23805, A0A1H5NX77)
  4-deoxy-4-formamido-alpha-L-arabinopyranosyl di-trans,octa-cis-undecaprenyl phosphate + H2O = 4-amino-4-deoxy-alpha-L-arabinopyranosyl di-trans,octa-cis-undecaprenyl phosphate + formate [RHEA:27734]
Member: Kdo2-lipid IVA acyltransferase (EC 2.3.1.241). Genes: lpxL (C9383_00505, A0A1H5N491)
  an alpha-Kdo-(2->4)-alpha-Kdo-(2->6)-lipid IVA + a fatty acyl-[ACP] = an alpha-Kdo-(2->4)-alpha-Kdo-(2->6)-(acyl)-lipid IVA + holo-[ACP] [RHEA:69396]
Other members. Genes: arnE (C9383_23795, A0A1H5NX00), arnF (C9383_23790, A0A1H5NZF9)
